One subsystem of EMBL GEMs Marinovum algicola DG 898, a genome-scale metabolic model of Marinovum algicola DG 898: 30 reactions and 23 genes.
The model file names no subsystems; reactions are grouped by the subsystem or pathway that their identifiers have in BiGG, VMH, KEGG or MetaCyc, so a group may be only a fragment of its pathway.

1. Murein D,D-endopeptidase (murein5px4p) (periplasm)
   H2O + Two disacharide linked murein units, pentapeptide crosslinked tetrapeptide (A2pm->D-ala) (middle of chain) → Two linked disacharide pentapeptide and tetrapeptide murein units (uncrosslinked, middle of chain)  (periplasm)
   Genes: WP_048532621.1 or WP_048533456.1

2. Murein D,D-endopeptidase (murein4px4px4p) (periplasm)
   H2O + Three disacharide linked murein units (tetrapeptide crosslinked tetrapeptide (A2pm->D-ala) & tetrapeptide corsslinked tetrapeptide (A2pm->D-ala)) (middle of chain) → Three disacharide linked murein units (tetrapeptide crosslinked tetrapeptide (A2pm->D-ala), one uncrosslinked tetrapaptide) (middle of chain)  (periplasm)
   Genes: WP_048532621.1 or WP_048533456.1

3. Murein lytic transglycosylase (murein4px4p4p) (periplasm)
   Three disacharide linked murein units (tetrapeptide crosslinked tetrapeptide (A2pm->D-ala), one uncrosslinked tetrapaptide) (middle of chain) → N-Acetyl-D-glucosamine(anhydrous)N-Acetylmuramyl-tetrapeptide + Two disacharide linked murein units, tetrapeptide corsslinked tetrapeptide (A2pm->D-ala) (middle of chain)  (periplasm)
   Genes: WP_036538129.1 or WP_048533192.1 or WP_048533568.1 or WP_053083423.1 or WP_082154605.1

4. N-Acetyl-D-glucosamine(anhydrous)N-Acetylmuramyl-tetrapeptide amidase (periplasm)
   N-Acetyl-D-glucosamine(anhydrous)N-Acetylmuramyl-tetrapeptide + H2O → L-alanine-D-glutamate-meso-2,6-diaminoheptanedioate-D-alanine + N-Acetyl-D-glucosamine(anhydrous)N-Acetylmuramic acid  (periplasm)
   Genes: WP_048531403.1

5. Tetrapeptide (LalaDgluMdapDala) transport via ABC system (periplasm)
   ATP [cytosol] + H2O [cytosol] + L-alanine-D-glutamate-meso-2,6-diaminoheptanedioate-D-alanine [periplasm] → L-alanine-D-glutamate-meso-2,6-diaminoheptanedioate-D-alanine [cytosol] + ADP [cytosol] + H+ [cytosol] + Phosphate [cytosol]
   Genes: WP_048531866.1 and WP_048531867.1 and WP_048531868.1 and WP_048531870.1 and WP_048531872.1

6. Tetrapeptide L,D-carboxypeptidase
   L-alanine-D-glutamate-meso-2,6-diaminoheptanedioate-D-alanine + H2O → L-alanine-D-glutamate-meso-2,6-diaminoheptanedioate + D-Alanine  (cytosol)

7. L-alanyl-gamma-D-glutamyl-meso-diaminopimelate hydrolase
   L-alanine-D-glutamate-meso-2,6-diaminoheptanedioate + H2O → Meso-2,6-Diaminoheptanedioate + L-alanine-D-glutamate  (cytosol)

8. L-alanyl-gamma-glutamate epimerase, EC 5.1.1.20
   L-alanine-D-glutamate ⇌ L-alanine-L-glutamate  (cytosol)
   Genes: WP_048532995.1

9. L-alanyl-gamma-L-glutamate peptidase, EC 3.4.13.18
   L-alanine-L-glutamate + H2O → L-Alanine + L-Glutamate  (cytosol)

10. UDP-N-acetylmuramate:L-alanyl-gamma-D-glutamyl-meso-diaminopimelate ligase
   L-alanine-D-glutamate-meso-2,6-diaminoheptanedioate + ATP + UDP-N-acetylmuramate → ADP + H+ + Phosphate + UDP-N-acetylmuramoyl-L-alanyl-D-gamma-glutamyl-meso-2,6-diaminopimelate  (cytosol)

11. GlcNAc-anhMurNAc tetrapeptide transport in via proton symport (periplasm)
   N-Acetyl-D-glucosamine(anhydrous)N-Acetylmuramyl-tetrapeptide [periplasm] + H+ [periplasm] → N-Acetyl-D-glucosamine(anhydrous)N-Acetylmuramyl-tetrapeptide [cytosol] + H+ [cytosol]

12. N-Acetyl-D-glucosamine(anhydrous)N-Acetylmuramyl-tetrapeptide amidase
   N-Acetyl-D-glucosamine(anhydrous)N-Acetylmuramyl-tetrapeptide + H2O → L-alanine-D-glutamate-meso-2,6-diaminoheptanedioate-D-alanine + N-Acetyl-D-glucosamine(anhydrous)N-Acetylmuramic acid  (cytosol)
   Genes: WP_048533683.1

13. N-Acetyl-D-glucosamine(anhydrous)N-Acetylmuramyl beta -1,4-N-acetylglucosaminidase
   N-Acetyl-D-glucosamine(anhydrous)N-Acetylmuramic acid + H2O → N-Acetyl-D-glucosamine + 1,6-anhydrous-N-Acetylmuramate  (cytosol)
   Genes: WP_048531898.1

14. N-acetylglucosamine kinase, EC 2.7.1.59
   N-Acetyl-D-glucosamine + ATP → N-Acetyl-D-glucosamine 6-phosphate + ADP + H+  (cytosol)

15. 1,6-anhydrous-N-Acetylmuramate kinase
   1,6-anhydrous-N-Acetylmuramate + ATP + H2O → N-acetylmuramate 6-phosphate + ADP + H+  (cytosol)
   Genes: WP_048529938.1

16. N-Acetyl-D-glucosamine(anhydrous)N-Acetylmuramyl-tetrapeptide L,D-carboxypeptidase
   N-Acetyl-D-glucosamine(anhydrous)N-Acetylmuramyl-tetrapeptide + H2O → D-Alanine + N-Acetyl-D-glucosamine(anhydrous)N-Acetylmuramyl-tripeptide  (cytosol)

17. N-Acetyl-D-glucosamine(anhydrous)N-Acetylmuramyl-tripeptide amidase
   N-Acetyl-D-glucosamine(anhydrous)N-Acetylmuramyl-tripeptide + H2O → L-alanine-D-glutamate-meso-2,6-diaminoheptanedioate + N-Acetyl-D-glucosamine(anhydrous)N-Acetylmuramic acid  (cytosol)
   Genes: WP_048533683.1

18. N-Acetyl-D-glucosamine(anhydrous)N-Acetylmuramyl-tripeptide beta -1,4-N-acetylglucosaminidase
   N-Acetyl-D-glucosamine(anhydrous)N-Acetylmuramyl-tripeptide + H2O → N-Acetyl-D-glucosamine + 1,6-anhydrous-N-Acetylmuramyl-tripeptide  (cytosol)
   Genes: WP_048531898.1

19. Anhydrous-N-Acetylmuramyl-tripeptide amidase
   1,6-anhydrous-N-Acetylmuramyl-tripeptide + H2O → L-alanine-D-glutamate-meso-2,6-diaminoheptanedioate + 1,6-anhydrous-N-Acetylmuramate  (cytosol)
   Genes: WP_048533683.1

20. N-Acetyl-D-glucosamine(anhydrous)N-Acetylmuramyl-tetrapeptide beta -1,4-N-acetylglucosaminidase
   N-Acetyl-D-glucosamine(anhydrous)N-Acetylmuramyl-tetrapeptide + H2O → N-Acetyl-D-glucosamine + 1,6-anhydrous-N-Acetylmuramyl-tetrapeptide  (cytosol)
   Genes: WP_048531898.1

21. Anhydrous-N-Acetylmuramyl-tetrapeptide amidase
   1,6-anhydrous-N-Acetylmuramyl-tetrapeptide + H2O → L-alanine-D-glutamate-meso-2,6-diaminoheptanedioate-D-alanine + 1,6-anhydrous-N-Acetylmuramate  (cytosol)
   Genes: WP_048533683.1

22. Murein D,D-endopeptidase (murein4px4p) (periplasm)
   H2O + Two disacharide linked murein units, tetrapeptide corsslinked tetrapeptide (A2pm->D-ala) (middle of chain) → Two linked disacharide tetrapeptide murein units (uncrosslinked, middle of chain)  (periplasm)
   Genes: WP_048532621.1 or WP_048533456.1

23. Murein lytic transglycosylase (murein4p4p) (periplasm)
   Two linked disacharide tetrapeptide murein units (uncrosslinked, middle of chain) → 2 N-Acetyl-D-glucosamine(anhydrous)N-Acetylmuramyl-tetrapeptide  (periplasm)
   Genes: WP_036538129.1 or WP_048533192.1 or WP_048533568.1 or WP_053083423.1 or WP_082154605.1

24. Murein L,D-endopeptidase (murein3px3p) (periplasm)
   H2O + Two disacharide linked murein units, tripeptide crosslinked tripeptide (A2pm->A2pm) (middle of chain) → Two linked disacharide tripeptide murein units (uncrosslinked, middle of chain)  (periplasm)
   Genes: BMW90_RS12955 [WP_048529476_1] or BMW90_RS03395 [WP_048531194_1] or WP_048533157.1 or WP_048533409.1 or WP_048535488.1 or WP_082154553.1

25. Murein lytic transglycosylase (murein3p3p) (periplasm)
   Two linked disacharide tripeptide murein units (uncrosslinked, middle of chain) → 2 N-Acetyl-D-glucosamine(anhydrous)N-Acetylmuramyl-tripeptide  (periplasm)
   Genes: WP_036538129.1 or WP_048533192.1 or WP_048533568.1 or WP_053083423.1 or WP_082154605.1

26. N-Acetyl-D-glucosamine(anhydrous)N-Acetylmuramyl-tripeptide amidase (periplasm)
   N-Acetyl-D-glucosamine(anhydrous)N-Acetylmuramyl-tripeptide + H2O → L-alanine-D-glutamate-meso-2,6-diaminoheptanedioate + N-Acetyl-D-glucosamine(anhydrous)N-Acetylmuramic acid  (periplasm)
   Genes: WP_048531403.1

27. Tripeptide (LalaDgluMdap) transport via ABC system (periplasm)
   ATP [cytosol] + H2O [cytosol] + L-alanine-D-glutamate-meso-2,6-diaminoheptanedioate [periplasm] → L-alanine-D-glutamate-meso-2,6-diaminoheptanedioate [cytosol] + ADP [cytosol] + H+ [cytosol] + Phosphate [cytosol]
   Genes: WP_048531866.1 and WP_048531867.1 and WP_048531868.1 and WP_048531870.1 and WP_048531872.1

28. GlcNAc-anhMurNAc tripeptide transport in via proton symport (periplasm)
   N-Acetyl-D-glucosamine(anhydrous)N-Acetylmuramyl-tripeptide [periplasm] + H+ [periplasm] → N-Acetyl-D-glucosamine(anhydrous)N-Acetylmuramyl-tripeptide [cytosol] + H+ [cytosol]

29. Murein L,D-endopeptidase (murein5px3p) (periplasm)
   H2O + Two disacharide linked murein units, pentapeptide corsslinked tripeptide (A2pm->A2pm) (middle of chain) → Two linked disacharide pentapeptide and tripeptide murein units (uncrosslinked, middle of chain)  (periplasm)
   Genes: BMW90_RS12955 [WP_048529476_1] or BMW90_RS03395 [WP_048531194_1] or WP_048533157.1 or WP_048533409.1 or WP_048535488.1 or WP_082154553.1

30. Murein lytic transglycosylase (murein4p3p) (periplasm)
   Two linked disacharide tetrapeptide and tripeptide murein units (uncrosslinked, middle of chain) → N-Acetyl-D-glucosamine(anhydrous)N-Acetylmuramyl-tripeptide + N-Acetyl-D-glucosamine(anhydrous)N-Acetylmuramyl-tetrapeptide  (periplasm)
   Genes: WP_036538129.1 or WP_048533192.1 or WP_048533568.1 or WP_053083423.1 or WP_082154605.1

Subsystem: Murein Recycling